Malonyl-CoA biosynthesis in Bradyrhizobium manausense

Class: Lipid metabolism. Proteins placed by automatic annotation (unreviewed entries).

Sub-pathway: malonyl-CoA from acetyl-CoA
Step 1 of 1: biotin carboxylase (EC 6.3.4.14). Genes: AOQ71_09385 (A0A0R3DZR2)
  N(6)-biotinyl-L-lysyl-[protein] + hydrogencarbonate + ATP = N(6)-carboxybiotinyl-L-lysyl-[protein] + ADP + phosphate + H(+) [RHEA:13501]
Step 1 of 1: acetyl-CoA carboxytransferase (EC 2.1.3.15). Genes: accD (AOQ71_24700, A0A0R3DB00), accA (AOQ71_14960, A0A0R3DU93)
  N(6)-carboxybiotinyl-L-lysyl-[protein] + acetyl-CoA = N(6)-biotinyl-L-lysyl-[protein] + malonyl-CoA [RHEA:54728]
